# Coenzyme metabolism > iron-sulfur cluster assembly machineries > mitochondrial ISC system > assembly phase > ISU1/2/3 scaffold component

Organism: Chondrus crispus
Source: MapMan bin assignment (Mercator4 X4, Ensembl Plants 39)

Genes assigned to this bin (1):
- CHC_T00009307001 (similar to nifU-like iron-sulfur cluster protein Isu1)

Identifier: 7.11.2.1.2
Parent bin: Coenzyme metabolism > iron-sulfur cluster assembly machineries > mitochondrial ISC system > assembly phase
